External stimuli response > gravity > sensing and signalling > transcription factor (SCR)
Amborella trichopoda, MapMan bin assignment (PLAZA 5.0)

Identifier: 26.3.1.5
Parent bin: External stimuli response > gravity > sensing and signalling

Genes assigned to this bin (1):
- ATR1127G062
